A KEGG organism pathway
Organism: Naasia aerilata (Prokaryotes > Bacteria > Actinomycetota > Naasia)
Projected from a reference pathway through KEGG orthologs, so not all of it need apply to this organism.
Only part of this genome's gene assignments is listed here.

## Genes
- fadA3 (GCM126_00170): acetyl-CoA acetyltransferase [K00626; EC 2.3.1.9]
- GCM126_03450: hypothetical protein [K00626; EC 2.3.1.9]
- GCM126_34130: hypothetical protein [K00626; EC 2.3.1.9]
- GCM126_36270: hypothetical protein [K00626; EC 2.3.1.9]
- GCM126_10160: RNA polymerase sigma factor [K02405]
- GCM126_10150: flagellin [K02406]
- GCM126_13720: hypothetical protein [K07260; EC 3.4.17.14]
- GCM126_19090: two-component sensor histidine kinase [K07654; EC 2.7.13.3]

Name of this pathway: Two-component system - Naasia aerilata
KEGG pathway naei02020
Class: Environmental Information Processing > Signal transduction

Two-component signal transduction systems enable bacteria to sense, respond, and adapt to changes in their environment or in their intracellular state. Each two-component system consists of a sensor protein-histidine kinase (HK) and a response regulator (RR). In the prototypical two-component pathway, the sensor HK phosphorylates its own conserved His residue in response to a signal(s) in the environment. Subsequently, the phosphoryl group of HK is transferred onto a specific Asp residue on the RR. The activated RR can then effect changes in cellular physiology, often by regulating gene expression. Two-component pathways thus often enable cells to sense and respond to stimuli by inducing changes in transcription.
